Protein neddylation in Protomyces lactucae-debilis

Class: Protein modification. Proteins placed by automatic annotation (unreviewed entries).

Other members. Genes: BCR37DRAFT_112377 (A0A1Y2F482), BCR37DRAFT_349150 (A0A1Y2F8X5)
